# Ribosome - Candidatus Rhabdochlamydia porcellionis
KEGG pathway rpor03010
Organism: Candidatus Rhabdochlamydia porcellionis (Prokaryotes > Bacteria > Chlamydiota > Rhabdochlamydia)
Projected from a reference pathway through KEGG orthologs, so not all of it need apply to this organism.
Only part of this genome's gene assignments is listed here.
Class: Genetic Information Processing > Translation

Genes:
* RHAB15C_0000193: 50S ribosomal protein L15 [K02876]
* RHAB15C_0000183: 50S ribosomal protein L16 [K02878]
* RHAB15C_0000181: 50S ribosomal protein L22 [K02890]
* RHAB15C_0000859: Ribosomal protein L31 [K02909]
* RHAB15C_0000188: 50S ribosomal protein L5 [K02931]
* RHAB15C_0000196: 30S ribosomal protein S11 [K02948]
* RHAB15C_0000185: 30S ribosomal protein S17 [K02961]
* RHAB15C_0000180: 30S ribosomal protein S19 [K02965]
* RHAB15C_0000182: 30S ribosomal protein S3 [K02982]
* RHAB15C_0001056: 30S ribosomal protein S4 [K02986]
* RHAB15C_0000969: Ribosomal protein S18 [K02990]
